(S)-allantoin degradation in Rickenella mellea

Class: Nitrogen metabolism. Proteins placed by automatic annotation (unreviewed entries).

Sub-pathway: allantoate from (S)-allantoin
Step 1 of 1: allantoinase (EC 3.5.2.5). Genes: BD410DRAFT_794155 (A0A4Y7PRL9)
  (S)-allantoin + H2O = allantoate + H(+) [RHEA:17029]
